Protoporphyrin-IX biosynthesis in Johnsonella ignava ATCC 51276

Class: Porphyrin-containing compound metabolism. Proteins placed by automatic annotation (unreviewed entries).

Sub-pathway: coproporphyrinogen-III from 5-aminolevulinate
Step 1 of 4: porphobilinogen synthase (EC 4.2.1.24). Genes: HMPREF9333_01090 (G5GHQ0)
  2 5-aminolevulinate = porphobilinogen + 2 H2O + H(+) [RHEA:24064]
